Mtfr1l
Organism: Rattus norvegicus (translated from human by orthology)
Identifier: Q5XII9
Protein name: Mitochondrial fission regulator 1-like

Regulation collected from pathway and interaction resources:
Binding partners, no direction known: Armc1 [HINT, IntAct; PMID 26871637, 25416956, 31515488]